Organism: Thermomonas brevis. Proteins placed by automatic annotation (unreviewed entries).

Sub-pathway: (S)-tetrahydrodipicolinate from L-aspartate
Step 1 of 4: aspartate kinase (EC 2.7.2.4); homoserine dehydrogenase (EC 1.1.1.3). Genes: thrA (H9L17_02610, A0A7G9QUQ2)
  L-aspartate + ATP = 4-phospho-L-aspartate + ADP [RHEA:23776]
  L-homoserine + NADP(+) = L-aspartate 4-semialdehyde + NADPH + H(+) [RHEA:15761]
  L-homoserine + NAD(+) = L-aspartate 4-semialdehyde + NADH + H(+) [RHEA:15757]
Step 2 of 4: aspartate-semialdehyde dehydrogenase (EC 1.2.1.11). Genes: asd (H9L17_03455, A0A7G9QV46)
  L-aspartate 4-semialdehyde + phosphate + NADP(+) = 4-phospho-L-aspartate + NADPH + H(+) [RHEA:24284]
Step 3 of 4: 4-hydroxy-tetrahydrodipicolinate synthase (EC 4.3.3.7). Genes: dapA (H9L17_14590, A0A7G9QY24)
  L-aspartate 4-semialdehyde + pyruvate = (2S,4S)-4-hydroxy-2,3,4,5-tetrahydrodipicolinate + H2O + H(+) [RHEA:34171]
Step 4 of 4: 4-hydroxy-tetrahydrodipicolinate reductase (EC 1.17.1.8). Genes: dapB (H9L17_00190, A0A7G9QTH6)
  (S)-2,3,4,5-tetrahydrodipicolinate + NADP(+) + H2O = (2S,4S)-4-hydroxy-2,3,4,5-tetrahydrodipicolinate + NADPH + H(+) [RHEA:35331]
  (S)-2,3,4,5-tetrahydrodipicolinate + NAD(+) + H2O = (2S,4S)-4-hydroxy-2,3,4,5-tetrahydrodipicolinate + NADH + H(+) [RHEA:35323]

Sub-pathway: LL-2,6-diaminopimelate from (S)-tetrahydrodipicolinate (succinylase route)
Step 1 of 3: 2,3,4,5-tetrahydropyridine-2,6-dicarboxylate N-succinyltransferase (EC 2.3.1.117). Genes: dapD (H9L17_03840, A0A7G9QVB8)
  (S)-2,3,4,5-tetrahydrodipicolinate + succinyl-CoA + H2O = (S)-2-succinylamino-6-oxoheptanedioate + CoA [RHEA:17325]
Step 3 of 3: succinyl-diaminopimelate desuccinylase (EC 3.5.1.18). Genes: dapE (H9L17_03825, A0A7G9QVB5)
  N-succinyl-(2S,6S)-2,6-diaminopimelate + H2O = (2S,6S)-2,6-diaminopimelate + succinate [RHEA:22608]

Sub-pathway: DL-2,6-diaminopimelate from LL-2,6-diaminopimelate
Step 1 of 1: diaminopimelate epimerase (EC 5.1.1.7). Genes: dapF (H9L17_08870, A0A7G9QPS0)
  (2S,6S)-2,6-diaminopimelate = meso-2,6-diaminopimelate [RHEA:15393]

Sub-pathway: L-lysine from DL-2,6-diaminopimelate
Step 1 of 1: diaminopimelate decarboxylase (EC 4.1.1.20). Genes: lysA (H9L17_02570, A0A7G9QUP5)
  meso-2,6-diaminopimelate + H(+) = L-lysine + CO2 [RHEA:15101]

Not placed at a step:
Other members. Genes: H9L17_12615 (A0A7G9QRP6)

Pathway: L-lysine biosynthesis via DAP pathway (amino-acid biosynthesis) in Thermomonas brevis.
